Organism: Edwardsiella tarda ATCC 23685
Category: Metabolic
Propagated by homology from PW000817

Description:
The biosynthesis of threonine starts with oxalacetic acid interacting with an L-glutamic acid through an aspartate aminotransferase resulting in a oxoglutaric acid and an L-aspartic acid. The latter compound is then phosphorylated by an ATP driven Aspartate kinase resulting in an a release of an ADP and an L-aspartyl-4-phosphate. L-aspartyl-4-phosphate then interacts with a hydrogen ion through an NADPH driven aspartate semialdehyde dehydrogenase resulting in the release of a phosphate, an NADP and a L-aspartate-semialdehyde. The latter compound interacts with a hydrogen ion through a NADPH driven aspartate kinase / homoserine dehydrogenase resulting in the release of an NADP and a L-homoserine. L-homoserine is phosphorylated through an ATP driven homoserine kinase resulting in the release of an ADP, a hydrogen ion and a O-phosphohomoserine. O-phosphohomoserine then interacts with a water molecule and threonine synthase resulting in the release of a phosphate and an L-threonine.

Compounds and other labels in the diagram:
a [protein]-(L-serine/L-threonine) ; a [protein]-(L-serine/L-threonine) phosphate; Acetyl-CoA; Adenosine diphosphate; Adenosine triphosphate; Aminomalonic acid; Calcium; Coenzyme A; Glycine; Hydrogen Ion; L-2-Amino-3-oxobutanoic acid; L-Aspartate-semialdehyde; L-Aspartic acid; L-Aspartyl-4-phosphate; L-Glutamic acid; L-Homoserine; L-Threonine; NAD; NADH; NAD  H+; NADP; NADPH; O-Phosphohomoserine; Oxalacetic acid; Oxoglutaric acid; Phosphate; Protein; Pyridoxal 5'-phosphate; Water; Zinc (II) ion

Pathway: Threonine Biosynthesis (PW410586)